L-tryptophan biosynthesis in Micromonospora inaquosa

Class: Amino-acid biosynthesis. Proteins placed by automatic annotation (unreviewed entries).

Sub-pathway: L-tryptophan from chorismate
Step 1 of 5: anthranilate synthase (EC 4.1.3.27). Genes: trpE (DLJ59_20260, A0A3N9WJE5)
  chorismate + L-glutamine = anthranilate + pyruvate + L-glutamate + H(+) [RHEA:21732]
Step 2 of 5: anthranilate phosphoribosyltransferase (EC 2.4.2.18). Genes: trpD (DLJ59_13250, A0A3N9WQN6)
  N-(5-phospho-beta-D-ribosyl)anthranilate + diphosphate = 5-phospho-alpha-D-ribose 1-diphosphate + anthranilate [RHEA:11768]
Step 4 of 5: indole-3-glycerol-phosphate synthase (EC 4.1.1.48). Genes: trpC (DLJ59_20275, A0A3N9WIZ6)
  1-(2-carboxyphenylamino)-1-deoxy-D-ribulose 5-phosphate + H(+) = (1S,2R)-1-C-(indol-3-yl)glycerol 3-phosphate + CO2 + H2O [RHEA:23476]
Step 5 of 5: tryptophan synthase (EC 4.2.1.20). Genes: trpB (DLJ59_20280, A0A3N9WIM7), trpA (DLJ59_20285, A0A3N9X0C3)
  (1S,2R)-1-C-(indol-3-yl)glycerol 3-phosphate + L-serine = D-glyceraldehyde 3-phosphate + L-tryptophan + H2O [RHEA:10532]
